Myo-inositol biosynthesis in Astatotilapia calliptera

Class: Polyol metabolism. Proteins placed by automatic annotation (unreviewed entries).

Sub-pathway: myo-inositol from D-glucose 6-phosphate
Step 1 of 2: inositol-3-phosphate synthase (EC 5.5.1.4). Genes: ISYNA1 (A0A3P8PCN2)
  D-glucose 6-phosphate = 1D-myo-inositol 3-phosphate [RHEA:10716]
Step 2 of 2: inositol-phosphate phosphatase (EC 3.1.3.25). Genes: IMPA1 (A0A3P8NVF3)
  a myo-inositol phosphate + H2O = myo-inositol + phosphate [RHEA:24056]
Step 2 of 2: inositol-phosphate phosphatase (EC 3.1.3.25); D-galactose 1-phosphate phosphatase (EC 3.1.3.94). Genes: IMPA1 (A0A3P8NVA4)
  a myo-inositol phosphate + H2O = myo-inositol + phosphate [RHEA:24056]
  glycerol 2-phosphate + H2O = glycerol + phosphate [RHEA:13105]
  1D-myo-inositol 3-phosphate + H2O = myo-inositol + phosphate [RHEA:30739]
  1D-myo-inositol 5-phosphate + H2O = myo-inositol + phosphate [RHEA:44156]
  adenosine 2'-phosphate + H2O = adenosine + phosphate [RHEA:37343]
  alpha-D-glucose 1-phosphate + H2O = D-glucose + phosphate [RHEA:19933]
  1D-myo-inositol 6-phosphate + H2O = myo-inositol + phosphate [RHEA:44160]
  1D-myo-inositol 1-phosphate + H2O = myo-inositol + phosphate [RHEA:27670]
  alpha-D-galactose 1-phosphate + H2O = D-galactose + phosphate [RHEA:29315]
  1D-myo-inositol 4-phosphate + H2O = myo-inositol + phosphate [RHEA:30735]
  1D-myo-inositol 2-phosphate + H2O = myo-inositol + phosphate [RHEA:44152]
  D-glucose 6-phosphate + H2O = D-glucose + phosphate [RHEA:16689]
  scyllo-inositol 1-phosphate + H2O = scyllo-inositol + phosphate [RHEA:82131]
  beta-D-fructose 1-phosphate + H2O = D-fructose + phosphate [RHEA:35603]
Step 2 of 2: inositol-phosphate phosphatase (EC 3.1.3.25); D-galactose 1-phosphate phosphatase (EC 3.1.3.94). Genes: IMPA1 (A0A3P8NV74)
  a myo-inositol phosphate + H2O = myo-inositol + phosphate [RHEA:24056]
  alpha-D-galactose 1-phosphate + H2O = D-galactose + phosphate [RHEA:29315]
  1D-myo-inositol 3-phosphate + H2O = myo-inositol + phosphate [RHEA:30739]
  1D-myo-inositol 2-phosphate + H2O = myo-inositol + phosphate [RHEA:44152]
  1D-myo-inositol 1-phosphate + H2O = myo-inositol + phosphate [RHEA:27670]
  1D-myo-inositol 6-phosphate + H2O = myo-inositol + phosphate [RHEA:44160]
  alpha-D-glucose 1-phosphate + H2O = D-glucose + phosphate [RHEA:19933]
  1D-myo-inositol 4-phosphate + H2O = myo-inositol + phosphate [RHEA:30735]
  adenosine 2'-phosphate + H2O = adenosine + phosphate [RHEA:37343]
  1D-myo-inositol 5-phosphate + H2O = myo-inositol + phosphate [RHEA:44156]
  glycerol 2-phosphate + H2O = glycerol + phosphate [RHEA:13105]
  D-glucose 6-phosphate + H2O = D-glucose + phosphate [RHEA:16689]
  scyllo-inositol 1-phosphate + H2O = scyllo-inositol + phosphate [RHEA:82131]
  beta-D-fructose 1-phosphate + H2O = D-fructose + phosphate [RHEA:35603]
Step 2 of 2: inositol-phosphate phosphatase (EC 3.1.3.25); D-galactose 1-phosphate phosphatase (EC 3.1.3.94). Genes: IMPA1 (A0A3P8Q2F9)
  a myo-inositol phosphate + H2O = myo-inositol + phosphate [RHEA:24056]
  1D-myo-inositol 3-phosphate + H2O = myo-inositol + phosphate [RHEA:30739]
  alpha-D-galactose 1-phosphate + H2O = D-galactose + phosphate [RHEA:29315]
  1D-myo-inositol 5-phosphate + H2O = myo-inositol + phosphate [RHEA:44156]
  adenosine 2'-phosphate + H2O = adenosine + phosphate [RHEA:37343]
  alpha-D-glucose 1-phosphate + H2O = D-glucose + phosphate [RHEA:19933]
  glycerol 2-phosphate + H2O = glycerol + phosphate [RHEA:13105]
  1D-myo-inositol 6-phosphate + H2O = myo-inositol + phosphate [RHEA:44160]
  1D-myo-inositol 1-phosphate + H2O = myo-inositol + phosphate [RHEA:27670]
  1D-myo-inositol 4-phosphate + H2O = myo-inositol + phosphate [RHEA:30735]
  1D-myo-inositol 2-phosphate + H2O = myo-inositol + phosphate [RHEA:44152]
  D-glucose 6-phosphate + H2O = D-glucose + phosphate [RHEA:16689]
  scyllo-inositol 1-phosphate + H2O = scyllo-inositol + phosphate [RHEA:82131]
  beta-D-fructose 1-phosphate + H2O = D-fructose + phosphate [RHEA:35603]
